L-cysteine biosynthesis in Herbinix hemicellulosilytica

Class: Amino-acid biosynthesis. Proteins placed by automatic annotation (unreviewed entries).

Sub-pathway: L-cysteine from L-serine
Step 1 of 2: serine O-acetyltransferase (EC 2.3.1.30). Genes: cysE (HHT355_1666, A0A0H5SH79)
  L-serine + acetyl-CoA = O-acetyl-L-serine + CoA [RHEA:24560]
Step 2 of 2: cysteine synthase (EC 2.5.1.47). Genes: cysK1 (HHT355_0892, A0A0H5SGE0), cysK3 (HHT355_1030, A0A0H5SV80)
  O-acetyl-L-serine + hydrogen sulfide = L-cysteine + acetate [RHEA:14829]
